Organism: Proteus myxofaciens ATCC 19692. Proteins placed by automatic annotation (unreviewed entries).

Other members. Genes: M983_1028 (A0A198GC94), M983_0064 (A0A198GQV5)

Pathway: sucrose metabolism (glycan biosynthesis) in Proteus myxofaciens ATCC 19692.
